Organism: Streptomyces griseomycini. Proteins placed by automatic annotation (unreviewed entries).

Member: phosphoenolpyruvate carboxykinase (GTP) (EC 4.1.1.32). Genes: pckG (FHS37_001319, A0A7W7LWC1)
  oxaloacetate + GTP = phosphoenolpyruvate + GDP + CO2 [RHEA:10388]
Member: fructose-bisphosphatase (EC 3.1.3.11). Genes: FHS37_001230 (A0A7W7LVC0)
  beta-D-fructose 1,6-bisphosphate + H2O = beta-D-fructose 6-phosphate + phosphate [RHEA:11064]
Member: glucose-6-phosphate isomerase (EC 5.3.1.9). Genes: pgi (FHS37_000166, A0A7W7PPT5), pgi (FHS37_005853, A0A7W7PUZ1)
  alpha-D-glucose 6-phosphate = beta-D-fructose 6-phosphate [RHEA:11816]
Member: triose-phosphate isomerase (EC 5.3.1.1). Genes: tpiA (FHS37_000169, A0A7W7LTG8)
  D-glyceraldehyde 3-phosphate = dihydroxyacetone phosphate [RHEA:18585]
Member: pyruvate carboxylase (EC 6.4.1.1). Genes: FHS37_003134 (A0A7W7PQZ2)
  hydrogencarbonate + pyruvate + ATP = oxaloacetate + ADP + phosphate + H(+) [RHEA:20844]

Pathway: gluconeogenesis (carbohydrate biosynthesis) in Streptomyces griseomycini.
